# Protein biosynthesis > mRNA quality control > NMD Nonsense-Mediated Decay > co-effector protein (UPF2)

Organism: Spirodela polyrhiza
Source: MapMan bin assignment (PLAZA 5.0)

Genes assigned to this bin (1):
- Spipo5G0048000

Identifier: 17.3.2.4
Parent bin: Protein biosynthesis > mRNA quality control > NMD Nonsense-Mediated Decay
